EMBL GEMs Spirillospora albida NRRL B 3350: Glycine and Serine Metabolism
Organism: Spirillospora albida NRRL B 3350
9 reactions and 11 genes.
The model file names no subsystems; reactions are grouped by the subsystem or pathway that their identifiers have in BiGG, VMH, KEGG or MetaCyc, so a group may be only a fragment of its pathway.

- NADP+ + D-Serine ⇌ 2-Aminomalonate semialdehyde + H+ + NADPH in the cytosol. D-serine dehydrogenase, encoded by WP_030175055.1.
- NADP+ + L-Serine ⇌ 2-Aminomalonate semialdehyde + H+ + NADPH in the cytosol. L-serine dehydrogenase (EC 1.1.1.276), encoded by WP_030175055.1.
- ATP + (R)-Glycerate → D-Glycerate 2-phosphate + ADP + H+ in the cytosol. Glycerate kinase (EC 2.7.1.31), encoded by WP_030171261.1.
- 3-Phospho-D-glycerate + NAD+ → 3-Phosphohydroxypyruvate + H+ + NADH in the cytosol. Phosphoglycerate dehydrogenase (EC 1.1.1.95), encoded by WP_030164540.1.
- 3-Phosphohydroxypyruvate + L-Glutamate → 2-Oxoglutarate + O-Phospho-L-serine in the cytosol. Phosphoserine transaminase (EC 2.6.1.52), encoded by WP_030165985.1.
- H2O + O-Phospho-L-serine → Phosphate + L-Serine in the cytosol. Phosphoserine phosphatase (L-serine) (EC 3.1.3.3), encoded by WP_030163779.1 or WP_037558673.1.
- L-Serine + 5,6,7,8-Tetrahydrofolate ⇌ Glycine + H2O + 5,10-Methylenetetrahydrofolate in the cytosol. Glycine hydroxymethyltransferase, reversible (EC 2.1.2.1), encoded by WP_030167480.1 or WP_030169648.1.
- Acetyl-CoA + Glycine ⇌ L-2-Amino-3-oxobutanoate + CoA in the cytosol. Glycine C-acetyltransferase (EC 2.3.1.37), no gene assigned.
- L-Serine → Ammonium + Pyruvate in the cytosol. L-serine deaminase (EC 4.3.1.19), encoded by WP_030163816.1 or WP_030165330.1 or WP_030169637.1.